Organism: Pseudoalteromonas arctica. Proteins placed by automatic annotation (unreviewed entries).

Sub-pathway: IMP from inosine
Step 1 of 1: inosine kinase (EC 2.7.1.73). Genes: gsk (HHO47_10280, A0A7Y0DTF1)
  guanosine + ATP = GMP + ADP + H(+) [RHEA:27710]
  inosine + ATP = IMP + ADP + H(+) [RHEA:21140]

Pathway: IMP biosynthesis via salvage pathway (purine metabolism) in Pseudoalteromonas arctica.
